# 19 > 2 > 3 > 1 > 1 > 10

Organism: Solanum tuberosum
Source: MapMan bin assignment (Mercator4 v7, UniTato)

Genes assigned to this bin (1):
- Soltu.DM.07G022580

Identifier: 19.2.3.1.1.10
Parent bin: Protein homeostasis > ubiquitin-proteasome system > ubiquitin-fold protein deconjugation > UBQ deconjugation > UBP deubiquitinase activities
